Bacterial secretion system - Bythopirellula goksoeyrii
KEGG pathway bgok03070
Organism: Bythopirellula goksoeyrii (Prokaryotes > Bacteria > Planctomycetota > Bythopirellula)
Derived from the reference map by orthology, which does not show that the pathway is active here.
Class: Environmental Information Processing > Membrane transport

Gram-negative bacteria secrete a wide range of proteins whose functions include biogenesis of organelles, such as pilli and flagella, nutrient acquisition, virulence, and efflux of drugs and other toxins. Six distinct secretion systems have been shown to mediate protein export through the inner and outer membranes of Gram-negative bacteria. These pathways are highly conserved throughout the Gram-negative bacterial species. In Gram-positive bacteria, secreted proteins are commonly translocated across the single membrane by the Sec pathway or the two-arginine (Tat) pathway.

## Genes
  Pr1d_19510: type IV pilin biogenesis protein [K02455]
  Pr1d_14800: putative major pilin subunit [K02456]
  pilE1 (Pr1d_28160): Fimbrial protein precursor [K02456]
  epsE_2 (Pr1d_14890): Type II secretion system protein E [K02454; EC 7.4.2.8]
  epsE_3 (Pr1d_38130): Type II secretion system protein E [K02454; EC 7.4.2.8]
  Pr1d_20850: preprotein translocase subunit SecG [K03075]
  secY (Pr1d_09760): Protein translocase subunit SecY [K03076]
  Pr1d_23300: preprotein translocase subunit YajC [K03210]
  Pr1d_29290: preprotein translocase subunit SecA [K03070; EC 7.4.2.8]
  Pr1d_38260: preprotein translocase subunit SecA [K03070; EC 7.4.2.8]
  ftsY (Pr1d_29880): Signal recognition particle receptor FtsY [K03110]
  ffh (Pr1d_22350): Signal recognition particle protein [K03106; EC 3.6.5.4]
  tatA (Pr1d_35120): Sec-independent protein translocase protein TatA [K03116]
  tatB (Pr1d_35130): Sec-independent protein translocase protein TatB [K03117]
  tatC2 (Pr1d_00520): Sec-independent protein translocase protein TatCy [K03118]
